Organism: Phaseolus vulgaris
Source: PlantRegMap
Method: promoter scan with the factor's binding motif, no further support

Genes with the motif in their promoter (206):
Phvul.001G012800, Phvul.001G019400, Phvul.001G036700, Phvul.001G048500, Phvul.001G062900, Phvul.001G071000, Phvul.001G096500, Phvul.001G144000, Phvul.001G151300, Phvul.001G160200, Phvul.001G189400, Phvul.001G192300, Phvul.001G194400, Phvul.001G208700, Phvul.001G257400, Phvul.002G002200, Phvul.002G010600, Phvul.002G073300, Phvul.002G098200, Phvul.002G118800, Phvul.002G125000, Phvul.002G165100, Phvul.002G171800, Phvul.002G185000, Phvul.002G187800,
Phvul.002G207900, Phvul.002G217600, Phvul.002G217800, Phvul.002G219900, Phvul.002G222900, Phvul.002G224100, Phvul.002G225900, Phvul.002G229100, Phvul.002G233600, Phvul.002G253400, Phvul.002G255400, Phvul.002G256700, Phvul.002G257400, Phvul.002G260500, Phvul.002G264600, Phvul.002G270800, Phvul.002G291400, Phvul.002G326600, Phvul.003G002500, Phvul.003G004400, Phvul.003G010900, Phvul.003G025800, Phvul.003G051600, Phvul.003G071400, Phvul.003G100800,
Phvul.003G101300, Phvul.003G103000, Phvul.003G131300, Phvul.003G145800, Phvul.003G147800, Phvul.003G156700, Phvul.003G168900, Phvul.003G192300, Phvul.003G204900, Phvul.003G211500, Phvul.003G216500, Phvul.003G254300, Phvul.003G270500, Phvul.003G278100, Phvul.003G288900, Phvul.004G013100, Phvul.004G013200, Phvul.004G024000, Phvul.004G030000, Phvul.004G036900, Phvul.004G052500, Phvul.004G086000, Phvul.004G089300, Phvul.004G089900, Phvul.004G092300,
Phvul.004G095100, Phvul.004G103200, Phvul.004G128500, Phvul.004G137400, Phvul.004G168500, Phvul.004G170500, Phvul.005G002300, Phvul.005G008500, Phvul.005G031600, Phvul.005G060100, Phvul.005G079100, Phvul.005G094400, Phvul.005G098000, Phvul.005G102100, Phvul.005G113800, Phvul.005G115900, Phvul.005G116800, Phvul.005G127900, Phvul.005G140700, Phvul.005G157600, Phvul.005G160600, Phvul.005G163200, Phvul.005G164300, Phvul.005G164500, Phvul.005G169300,
Phvul.006G004300, Phvul.006G012000, Phvul.006G043200, Phvul.006G045300, Phvul.006G089400, Phvul.006G118900, Phvul.006G125100, Phvul.006G126900, Phvul.006G137000, Phvul.006G163900, Phvul.006G168600, Phvul.006G184300, Phvul.006G192800, Phvul.006G196000, Phvul.006G196100, Phvul.006G204200, Phvul.006G211800, Phvul.007G002800, Phvul.007G030600, Phvul.007G034700, Phvul.007G038700, Phvul.007G051800, Phvul.007G089900, Phvul.007G099300, Phvul.007G114200,
Phvul.007G118100, Phvul.007G166900, Phvul.007G184000, Phvul.007G193800, Phvul.007G197200, Phvul.007G202700, Phvul.007G205700, Phvul.007G217200, Phvul.007G255000, Phvul.008G021300, Phvul.008G035200, Phvul.008G039600, Phvul.008G044200, Phvul.008G044700, Phvul.008G052900, Phvul.008G055700, Phvul.008G062700, Phvul.008G085200, Phvul.008G101000, Phvul.008G101700, Phvul.008G115900, Phvul.008G128600, Phvul.008G147700, Phvul.008G160300, Phvul.008G160700,
Phvul.008G164500, Phvul.008G169300, Phvul.008G177000, Phvul.008G204600, Phvul.008G205400, Phvul.008G220700, Phvul.008G224100, Phvul.008G230600, Phvul.008G244900, Phvul.008G245700, Phvul.008G247300, Phvul.008G252800, Phvul.008G260500, Phvul.008G267100, Phvul.008G283800, Phvul.008G291000, Phvul.009G043900, Phvul.009G045400, Phvul.009G058000, Phvul.009G071900, Phvul.009G076700, Phvul.009G080800, Phvul.009G091500, Phvul.009G101300, Phvul.009G101400,
Phvul.009G138300, Phvul.009G139400, Phvul.009G204300, Phvul.009G206400, Phvul.009G214500, Phvul.009G242200, Phvul.010G007500, Phvul.010G008400, Phvul.010G027300, Phvul.010G034100, Phvul.010G047300, Phvul.010G066300, Phvul.010G070600, Phvul.010G072300, Phvul.010G092000, Phvul.010G110000, Phvul.010G136700, Phvul.010G145300, Phvul.011G056900, Phvul.011G075300, Phvul.011G100700, Phvul.011G109300, Phvul.011G142800, Phvul.011G157000, Phvul.011G184600,
Phvul.011G191300, Phvul.011G197900, Phvul.011G208000, Phvul.011G214600, Phvul.L006800, Phvul.L009000

Regulon: Phvul.002G056300 targets
